Organism: Thermoflexus hugenholtzii JAD2. Proteins placed by automatic annotation (unreviewed entries).

Sub-pathway: malonyl-CoA from acetyl-CoA
Step 1 of 1: biotin carboxylase (EC 6.3.4.14). Genes: SAMN02746019_00025830 (A0A212QN88)
  N(6)-biotinyl-L-lysyl-[protein] + hydrogencarbonate + ATP = N(6)-carboxybiotinyl-L-lysyl-[protein] + ADP + phosphate + H(+) [RHEA:13501]

Pathway: malonyl-CoA biosynthesis (lipid metabolism) in Thermoflexus hugenholtzii JAD2.
